Archaeosine-tRNA biosynthesis in Candidatus Nitrosocaldus cavascurensis

Class: tRNA modification. Proteins placed by automatic annotation (unreviewed entries).

Member: tRNA-guanine(15) transglycosylase (EC 2.4.2.48). Genes: tgtA (NCAV_0711, A0A2K5AQG0)
  guanosine(15) in tRNA + 7-cyano-7-carbaguanine = 7-cyano-7-carbaguanosine(15) in tRNA + guanine [RHEA:43164]
